Lipid metabolism > lipid droplet-associated activities > associated factor (LDAP)
Oryza sativa ssp. japonica, MapMan bin assignment (PLAZA 5.0)

Identifier: 5.9.5
Parent bin: Lipid metabolism > lipid droplet-associated activities

Genes assigned to this bin (2):
- LOC4337833 (REF/SRPP-like protein Os05g0151300/LOC_Os05g05940)
- LOC4344249 (REF/SRPP-like protein At3g05500)
